Organism: Chara braunii

Inferred computationally, by protein orthology, from the curated rice pathway; names of forms and residue numbers follow that pathway's proteins.

Steps, following the curated links (steps without a link are placed after those that make their inputs):

Step 1: Phosphoglucomutase
Equation: G6P => G1P
Takes place in: cytosol
Catalysed by: phosphoglucomutase, phosphoglucomutase activity (EC 5.4.2.2)
Where:
  G6P = alpha-D-glucose 6-phosphate(2-)
  G1P = alpha-D-glucose 1-phosphate(2-)
  phosphoglucomutase = any of CBR_g50380, CBR_g20360
Follows, from another pathway: UTP--glucose-1-phosphate uridylyltransferase
Leads to: step 2
Leads on, in another pathway, to: UTP--glucose-1-phosphate uridylyltransferase; alpha-D-glucose 6-phosphate <=> fructose-6-phosphate [cytosol]; ADP-glucose pyrophosphorylase (AGPase); Glucose-1-phosphate adenylyltransferase (amyloplast)

Step 2: UTP--glucose-1-phosphate uridylyltransferase
Equation: G1P + UTP => PPi + UDP-Glc
Takes place in: cytosol
Where:
  UDP-Glc = UDP-alpha-D-glucose(2-)

Step 3: Sucrose-phosphate synthase
Equation: UDP-Glc + Fru(6)P => UDP + sucrose-6-phosphate
Takes place in: cytosol
Catalysed by: CBR_g48279, sucrose-phosphate synthase activity (EC 2.4.1.14)
Where:
  Fru(6)P = beta-D-fructofuranose 6-phosphate(2-)
  sucrose-6-phosphate = sucrose 6(F)-phosphate
Follows, from another pathway: UTP--glucose-1-phosphate uridylyltransferase
Leads to: step 4

Step 4: Sucrose-phosphatase
Equation: H2O + sucrose-6-phosphate => Pi + Suc
Takes place in: cytosol
Catalysed by: CBR_g51920, sucrose-phosphate phosphatase activity (EC 3.1.3.24)
Where:
  Suc = sucrose

Step 5: Sucrose synthase
Equation: Fru + UDP-Glc => Suc + UDP
Takes place in: cytosol
Catalysed by: Homologues of sucrose synthase (LOC_OS03G22120.1), sucrose synthase activity (EC 2.4.1.13)
Where:
  Fru = D-fructose
  Homologues of sucrose synthase (LOC_OS03G22120.1) = any of CBR_g49519, CBR_g23321, CBR_g6291, CBR_g55866, CBR_g41715, CBR_g17118, CBR_g17593, CBR_g41456, CBR_g55871, CBR_g17120, CBR_g49535, CBR_g4838, CBR_g17123, CBR_g55869
Follows, from another pathway: UTP--glucose-1-phosphate uridylyltransferase
Leads on, in another pathway, to: UTP--glucose-1-phosphate uridylyltransferase

Genes (18): CBR_g17118, CBR_g17120, CBR_g17123, CBR_g17593, CBR_g20360, CBR_g23321, CBR_g41456, CBR_g41715, CBR_g48279, CBR_g4838, CBR_g49519, CBR_g49535, CBR_g50380, CBR_g51920, CBR_g55866, CBR_g55869, CBR_g55871, CBR_g6291

Name of the pathway: Sucrose biosynthesis
Plant Reactome R-CBA-1119465; GO: sucrose biosynthetic process (GO:0005986)

Parent pathway: Carbohydrate metabolism